Pentose and glucuronate interconversion in Chitinophaga agrisoli

Class: Carbohydrate metabolism. Proteins placed by automatic annotation (unreviewed entries).

Member: mannonate dehydratase (EC 4.2.1.8). Genes: uxuA (F0L74_16155, A0A5B2VSZ1), uxuA (F0L74_02130, A0A5B2W2R7)
  D-mannonate = 2-dehydro-3-deoxy-D-gluconate + H2O [RHEA:20097]
Member: glucuronate isomerase (EC 5.3.1.12). Genes: uxaC (F0L74_27985, A0A5B2VLR9), uxaC (F0L74_30135, A0A5B2VPT0)
  aldehydo-D-galacturonate = keto-D-tagaturonate [RHEA:27702]
  D-glucuronate = D-fructuronate [RHEA:13049]
